Cell Envelope Biosynthesis in Roseisalinus antarcticus CECT 7023
Subsystem of EMBL GEMs Roseisalinus antarcticus CECT 7023, a genome-scale metabolic model of Roseisalinus antarcticus CECT 7023. It holds 104 reactions and 40 genes.
The model file names no subsystems; reactions are grouped by the subsystem or pathway that their identifiers have in BiGG, VMH, KEGG or MetaCyc, so a group may be only a fragment of its pathway.

1. 3-oxoacyl-[acyl-carrier-protein] reductase (n-C4:0), EC 1.1.1.100
   Acetoacetyl-ACP + H+ + NADPH ⇌ (3R)-3-Hydroxyacyl-[acyl-carrier protein] + NADP+  (cytosol)
   Genes: WP_085877101.1 or WP_085877265.1 or WP_085877472.1 or WP_085879303.1 or WP_085879708.1 or WP_085879834.1

2. 3-hydroxyacyl-[acyl-carrier-protein] dehydratase (n-C4:0), EC 4.2.1.58
   (3R)-3-Hydroxyacyl-[acyl-carrier protein] → But-2-enoyl-[acyl-carrier protein] + H2O  (cytosol)
   Genes: WP_085877057.1 or WP_085879000.1

3. Enoyl-[acyl-carrier-protein] reductase (NADH) (n-C4:0), EC 2.3.1.-
   But-2-enoyl-[acyl-carrier protein] + H+ + NADH → Butyryl-ACP (n-C4:0ACP) + NAD+  (cytosol)
   Genes: WP_085879575.1 or WP_085879687.1

4. 3-oxoacyl-[acyl-carrier-protein] synthase (n-C6:0), EC 2.3.1.86
   Butyryl-ACP (n-C4:0ACP) + H+ + Malonyl-[acyl-carrier protein] → 3-Oxohexanoyl-[acyl-carrier protein] + Acyl carrier protein + CO2  (cytosol)
   Genes: WP_085877429.1 or WP_085878300.1 or WP_085879001.1 or WP_085879300.1 or WP_085879434.1

5. 3-oxoacyl-[acyl-carrier-protein] reductase (n-C6:0), EC 2.3.1.86
   3-Oxohexanoyl-[acyl-carrier protein] + H+ + NADPH ⇌ (R)-3-Hydroxyhexanoyl-[acyl-carrier protein] + NADP+  (cytosol)
   Genes: WP_085877101.1 or WP_085877265.1 or WP_085877472.1 or WP_085879303.1 or WP_085879708.1 or WP_085879834.1

6. 3-hydroxyacyl-[acyl-carrier-protein] dehydratase (n-C6:0), EC 4.2.1.59
   (R)-3-Hydroxyhexanoyl-[acyl-carrier protein] → H2O + Trans-Hex-2-enoyl-[acyl-carrier protein]  (cytosol)
   Genes: WP_085877057.1 or WP_085879000.1

7. Enoyl-[acyl-carrier-protein] reductase (NADH) (n-C6:0), EC 2.3.1.-
   H+ + NADH + Trans-Hex-2-enoyl-[acyl-carrier protein] → Hexanoyl-ACP (n-C6:0ACP) + NAD+  (cytosol)
   Genes: WP_085879575.1 or WP_085879687.1

8. 3-oxoacyl-[acyl-carrier-protein] synthase (n-C8:0), EC 2.3.1.86
   H+ + Hexanoyl-ACP (n-C6:0ACP) + Malonyl-[acyl-carrier protein] → 3-Oxooctanoyl-[acyl-carrier protein] + Acyl carrier protein + CO2  (cytosol)
   Genes: WP_085877429.1 or WP_085878300.1 or WP_085879001.1 or WP_085879300.1 or WP_085879434.1

9. 3-oxoacyl-[acyl-carrier-protein] reductase (n-C8:0), EC 2.3.1.86
   3-Oxooctanoyl-[acyl-carrier protein] + H+ + NADPH ⇌ (R)-3-Hydroxyoctanoyl-[acyl-carrier protein] + NADP+  (cytosol)
   Genes: WP_085877101.1 or WP_085877265.1 or WP_085877472.1 or WP_085879303.1 or WP_085879708.1 or WP_085879834.1

10. 3-hydroxyacyl-[acyl-carrier-protein] dehydratase (n-C8:0), EC 4.2.1.59
   (R)-3-Hydroxyoctanoyl-[acyl-carrier protein] → H2O + Trans-Oct-2-enoyl-[acyl-carrier protein]  (cytosol)
   Genes: WP_085877057.1 or WP_085879000.1

11. Enoyl-[acyl-carrier-protein] reductase (NADH) (n-C8:0), EC 2.3.1.-
   H+ + NADH + Trans-Oct-2-enoyl-[acyl-carrier protein] → NAD+ + Octanoyl-ACP (n-C8:0ACP)  (cytosol)
   Genes: WP_085879575.1 or WP_085879687.1

12. 3-oxoacyl-[acyl-carrier-protein] synthase (n-C10:0), EC 2.3.1.86
   H+ + Malonyl-[acyl-carrier protein] + Octanoyl-ACP (n-C8:0ACP) → 3-Oxodecanoyl-[acyl-carrier protein] + Acyl carrier protein + CO2  (cytosol)
   Genes: WP_085877429.1 or WP_085878300.1 or WP_085879001.1 or WP_085879300.1 or WP_085879434.1

13. 3-oxoacyl-[acyl-carrier-protein] reductase (n-C10:0), EC 2.3.1.86
   3-Oxodecanoyl-[acyl-carrier protein] + H+ + NADPH ⇌ (R)-3-Hydroxydecanoyl-[acyl-carrier protein] + NADP+  (cytosol)
   Genes: WP_085877101.1 or WP_085877265.1 or WP_085877472.1 or WP_085879303.1 or WP_085879708.1 or WP_085879834.1

14. 3-hydroxyacyl-[acyl-carrier-protein] dehydratase (n-C10:0), EC 4.2.1.59
   (R)-3-Hydroxydecanoyl-[acyl-carrier protein] → H2O + Trans-Dec-2-enoyl-[acyl-carrier protein]  (cytosol)
   Genes: WP_085877057.1 or WP_085879000.1

15. Enoyl-[acyl-carrier-protein] reductase (NADH) (n-C10:0), EC 2.3.1.-
   H+ + NADH + Trans-Dec-2-enoyl-[acyl-carrier protein] → Decanoyl-ACP (n-C10:0ACP) + NAD+  (cytosol)
   Genes: WP_085879575.1 or WP_085879687.1

16. 3-oxoacyl-[acyl-carrier-protein] synthase (n-C12:0), EC 2.3.1.86
   Decanoyl-ACP (n-C10:0ACP) + H+ + Malonyl-[acyl-carrier protein] → 3-Oxododecanoyl-[acyl-carrier protein] + Acyl carrier protein + CO2  (cytosol)
   Genes: WP_085877429.1 or WP_085878300.1 or WP_085879001.1 or WP_085879300.1 or WP_085879434.1

17. 3-oxoacyl-[acyl-carrier-protein] reductase (n-C12:0), EC 2.3.1.86
   3-Oxododecanoyl-[acyl-carrier protein] + H+ + NADPH ⇌ (R)-3-Hydroxydodecanoyl-[acyl-carrier protein] + NADP+  (cytosol)
   Genes: WP_085877101.1 or WP_085877265.1 or WP_085877472.1 or WP_085879303.1 or WP_085879708.1 or WP_085879834.1

18. 3-hydroxyacyl-[acyl-carrier-protein] dehydratase (n-C12:0), EC 4.2.1.59
   (R)-3-Hydroxydodecanoyl-[acyl-carrier protein] → H2O + Trans-Dodec-2-enoyl-[acyl-carrier protein]  (cytosol)
   Genes: WP_085877057.1 or WP_085879000.1

19. Enoyl-[acyl-carrier-protein] reductase (NADH) (n-C12:0), EC 2.3.1.-
   H+ + NADH + Trans-Dodec-2-enoyl-[acyl-carrier protein] → Dodecanoyl-ACP (n-C12:0ACP) + NAD+  (cytosol)
   Genes: WP_085879575.1 or WP_085879687.1

20. 3-oxoacyl-[acyl-carrier-protein] synthase (n-C14:0), EC 2.3.1.86
   Dodecanoyl-ACP (n-C12:0ACP) + H+ + Malonyl-[acyl-carrier protein] → 3-Oxotetradecanoyl-[acyl-carrier protein] + Acyl carrier protein + CO2  (cytosol)
   Genes: WP_085877429.1 or WP_085878300.1 or WP_085879001.1 or WP_085879300.1 or WP_085879434.1

21. 3-oxoacyl-[acyl-carrier-protein] reductase (n-C14:0), EC 2.3.1.86
   3-Oxotetradecanoyl-[acyl-carrier protein] + H+ + NADPH ⇌ (R)-3-Hydroxytetradecanoyl-[acyl-carrier protein] + NADP+  (cytosol)
   Genes: WP_085877101.1 or WP_085877265.1 or WP_085877472.1 or WP_085879303.1 or WP_085879708.1 or WP_085879834.1

22. 3-hydroxyacyl-[acyl-carrier-protein] dehydratase (n-C14:0), EC 4.2.1.59
   (R)-3-Hydroxytetradecanoyl-[acyl-carrier protein] → H2O + Trans-Tetradec-2-enoyl-[acyl-carrier protein]  (cytosol)
   Genes: WP_085877057.1 or WP_085879000.1

23. Enoyl-[acyl-carrier-protein] reductase (NADH) (n-C14:0), EC 2.3.1.-
   H+ + NADH + Trans-Tetradec-2-enoyl-[acyl-carrier protein] → Myristoyl-ACP (n-C14:0ACP) + NAD+  (cytosol)
   Genes: WP_085879575.1 or WP_085879687.1

24. 3-oxoacyl-[acyl-carrier-protein] synthase (n-C16:0), EC 2.3.1.86
   H+ + Malonyl-[acyl-carrier protein] + Myristoyl-ACP (n-C14:0ACP) → 3-Oxohexadecanoyl-[acyl-carrier protein] + Acyl carrier protein + CO2  (cytosol)
   Genes: WP_085877429.1 or WP_085878300.1 or WP_085879001.1 or WP_085879300.1 or WP_085879434.1

25. 3-oxoacyl-[acyl-carrier-protein] reductase (n-C16:0), EC 2.3.1.86
   3-Oxohexadecanoyl-[acyl-carrier protein] + H+ + NADPH ⇌ R-3-hydroxypalmitoyl-[acyl-carrier protein] + NADP+  (cytosol)
   Genes: WP_085877101.1 or WP_085877265.1 or WP_085877472.1 or WP_085879303.1 or WP_085879708.1 or WP_085879834.1

26. 3-hydroxyacyl-[acyl-carrier-protein] dehydratase (n-C16:0), EC 4.2.1.59
   R-3-hydroxypalmitoyl-[acyl-carrier protein] → H2O + Trans-Hexadec-2-enoyl-[acyl-carrier protein]  (cytosol)
   Genes: WP_085877057.1 or WP_085879000.1

27. Enoyl-[acyl-carrier-protein] reductase (NADH) (n-C16:0), EC 1.3.1.9
   H+ + NADH + Trans-Hexadec-2-enoyl-[acyl-carrier protein] → NAD+ + Palmitoyl-ACP (n-C16:0ACP)  (cytosol)
   Genes: WP_085879575.1 or WP_085879687.1

28. 3-oxoacyl-[acyl-carrier-protein] synthase (n-C18:0), EC 2.3.1.41
   H+ + Malonyl-[acyl-carrier protein] + Palmitoyl-ACP (n-C16:0ACP) → 3-Oxooctadecanoyl-[acyl-carrier protein] + Acyl carrier protein + CO2  (cytosol)
   Genes: WP_085877429.1 or WP_085878300.1 or WP_085879001.1 or WP_085879300.1 or WP_085879434.1

29. 3-oxoacyl-[acyl-carrier-protein] reductase (n-C18:0), EC 1.1.1.100
   3-Oxooctadecanoyl-[acyl-carrier protein] + H+ + NADPH ⇌ (R)-3-Hydroxyoctadecanoyl-[acyl-carrier protein] + NADP+  (cytosol)
   Genes: WP_085877101.1 or WP_085877265.1 or WP_085877472.1 or WP_085879303.1 or WP_085879708.1 or WP_085879834.1

30. 3-hydroxyacyl-[acyl-carrier-protein] dehydratase (n-C18:0), EC 4.2.1.61
   (R)-3-Hydroxyoctadecanoyl-[acyl-carrier protein] → H2O + Trans-octadec-2-enoyl-[acyl-carrier protein]  (cytosol)
   Genes: WP_085877057.1 or WP_085879000.1

31. Enoyl-[acyl-carrier-protein] reductase (NADH) (n-C18:0), EC 1.3.1.9
   H+ + NADH + Trans-octadec-2-enoyl-[acyl-carrier protein] → NAD+ + Octadecanoyl-ACP (n-C18:0ACP)  (cytosol)
   Genes: WP_085879575.1 or WP_085879687.1

32. Enoyl-[acyl-carrier-protein] reductase (NADPH) (n-C18:0), EC 1.3.1.10
   H+ + NADPH + Trans-octadec-2-enoyl-[acyl-carrier protein] → NADP+ + Octadecanoyl-ACP (n-C18:0ACP)  (cytosol)
   Genes: WP_085879002.1 or WP_085879575.1

33. Acyl-[acyl-carrier-protein] synthetase (n-C14:0), EC 6.2.1.20
   Acyl carrier protein + ATP + Tetradecanoate (n-C14:0) → AMP + Myristoyl-ACP (n-C14:0ACP) + Diphosphate  (cytosol)
   Genes: WP_085877511.1

34. Acyl-[acyl-carrier-protein] synthetase  (n-C14:1), EC 6.2.1.20
   Acyl carrier protein + ATP + Tetradecenoate (n-C14:1) → AMP + Diphosphate + Cis-tetradec-7-enoyl-[acyl-carrier protein] (n-C14:1)  (cytosol)
   Genes: WP_085877511.1

35. 3-oxoacyl-[acyl-carrier-protein] synthase (n-C16:1), EC 2.3.1.41
   H+ + Malonyl-[acyl-carrier protein] + Cis-tetradec-7-enoyl-[acyl-carrier protein] (n-C14:1) → 3-oxo-cis-palm-9-eoyl-[acyl-carrier protein] + Acyl carrier protein + CO2  (cytosol)
   Genes: WP_085877429.1 or WP_085878300.1 or WP_085879001.1 or WP_085879300.1 or WP_085879434.1

36. 3-oxoacyl-[acyl-carrier-protein] reductase (n-C16:1), EC 1.1.1.100
   3-oxo-cis-palm-9-eoyl-[acyl-carrier protein] + H+ + NADPH → (R)-3-hydroxy-cis-palm-9-eoyl-[acyl-carrier protein] + NADP+  (cytosol)
   Genes: WP_085877101.1 or WP_085877265.1 or WP_085877472.1 or WP_085879303.1 or WP_085879708.1 or WP_085879834.1

37. 3-hydroxyacyl-[acyl-carrier-protein] dehydratase (n-C16:1), EC 4.2.1.61
   (R)-3-hydroxy-cis-palm-9-eoyl-[acyl-carrier protein] → H2O + Trans-3-cis-9-palmitoleoyl-[acyl-carrier protein]  (cytosol)
   Genes: WP_085877057.1 or WP_085879000.1

38. Enoyl-[acyl-carrier-protein] reductase (NADH) (n-C16:1), EC 1.3.1.9
   H+ + NADH + Trans-3-cis-9-palmitoleoyl-[acyl-carrier protein] → Cis-hexadec-9-enoyl-[acyl-carrier protein] (n-C16:1) + NAD+  (cytosol)
   Genes: WP_085879575.1 or WP_085879687.1

39. 3-oxoacyl-[acyl-carrier-protein] synthase (n-C18:1), EC 2.3.1.179
   H+ + Cis-hexadec-9-enoyl-[acyl-carrier protein] (n-C16:1) + Malonyl-[acyl-carrier protein] → 3-oxo-cis-vacc-11-enoyl-[acyl-carrier protein] + Acyl carrier protein + CO2  (cytosol)
   Genes: WP_085877429.1 or WP_085878300.1 or WP_085879001.1 or WP_085879300.1 or WP_085879434.1

40. 3-oxoacyl-[acyl-carrier-protein] reductase (n-C18:1), EC 1.1.1.100
   3-oxo-cis-vacc-11-enoyl-[acyl-carrier protein] + H+ + NADPH → (R)-3-hydroxy-cis-vacc-11-enoyl-[acyl-carrier protein] + NADP+  (cytosol)
   Genes: WP_085877101.1 or WP_085877265.1 or WP_085877472.1 or WP_085879303.1 or WP_085879708.1 or WP_085879834.1

41. 3-hydroxyacyl-[acyl-carrier-protein] dehydratase (n-C18:1), EC 4.2.1.61
   (R)-3-hydroxy-cis-vacc-11-enoyl-[acyl-carrier protein] → H2O + Trans-3-cis-11-vacceoyl-[acyl-carrier protein]  (cytosol)
   Genes: WP_085877057.1 or WP_085879000.1

42. Enoyl-[acyl-carrier-protein] reductase (NADH) (n-C18:1), EC 1.3.1.9
   H+ + NADH + Trans-3-cis-11-vacceoyl-[acyl-carrier protein] → NAD+ + Cis-octadec-11-enoyl-[acyl-carrier protein] (n-C18:1)  (cytosol)
   Genes: WP_085879575.1 or WP_085879687.1

43. Enoyl-[acyl-carrier-protein] reductase (NADPH) (n-C18:1), EC 1.3.1.10
   H+ + NADPH + Trans-3-cis-11-vacceoyl-[acyl-carrier protein] → NADP+ + Cis-octadec-11-enoyl-[acyl-carrier protein] (n-C18:1)  (cytosol)
   Genes: WP_085879002.1 or WP_085879575.1

44. Acyl-[acyl-carrier-protein] synthetase  (n-C16:0), EC 6.2.1.20
   Acyl carrier protein + ATP + Hexadecanoate (n-C16:0) → AMP + Palmitoyl-ACP (n-C16:0ACP) + Diphosphate  (cytosol)
   Genes: WP_085877511.1

45. Acyl-[acyl-carrier-protein] synthetase  (n-C16:1)
   Acyl carrier protein + ATP + Hexadecenoate (n-C16:1) → AMP + Cis-hexadec-9-enoyl-[acyl-carrier protein] (n-C16:1) + Diphosphate  (cytosol)
   Genes: WP_085877511.1

46. Acyl-[acyl-carrier-protein] synthetase  (n-C18:1)
   Acyl carrier protein + ATP + Octadecenoate (n-C18:1) → AMP + Cis-octadec-11-enoyl-[acyl-carrier protein] (n-C18:1) + Diphosphate  (cytosol)
   Genes: WP_085877511.1

47. Acyl-[acyl-carrier-protein] synthetase  (n-C18:0), EC 6.2.1.20
   Acyl carrier protein + ATP + Octadecanoate (n-C18:0) → AMP + Octadecanoyl-ACP (n-C18:0ACP) + Diphosphate  (cytosol)
   Genes: WP_085877511.1

48. Acyl-[acyl-carrier-protein] synthetase  (n-C12:0), EC 6.2.1.
   Acyl carrier protein + ATP + Dodecanoate (n-C12:0) → AMP + Dodecanoyl-ACP (n-C12:0ACP) + Diphosphate  (cytosol)
   Genes: WP_085877511.1

49. Acyl-[acyl-carrier-protein] synthetase  (n-C8:0), EC 6.2.1.
   Acyl carrier protein + ATP + Octanoate (n-C8:0) → AMP + Octanoyl-ACP (n-C8:0ACP) + Diphosphate  (cytosol)
   Genes: WP_085877511.1

50. Enoyl-[acyl-carrier-protein] reductase (NADPH) (n-C16:1), EC 1.3.1.10
   H+ + NADPH + Trans-3-cis-9-palmitoleoyl-[acyl-carrier protein] → Cis-hexadec-9-enoyl-[acyl-carrier protein] (n-C16:1) + NADP+  (cytosol)
   Genes: WP_085879002.1 or WP_085879575.1

51. Enoyl-[acyl-carrier-protein] reductase (NADPH) (n-C16:0), EC 1.3.1.10
   H+ + NADPH + Trans-Hexadec-2-enoyl-[acyl-carrier protein] → NADP+ + Palmitoyl-ACP (n-C16:0ACP)  (cytosol)
   Genes: WP_085879002.1 or WP_085879575.1

52. Enoyl-[acyl-carrier-protein] reductase (NADPH) (n-C14:0), EC 2.3.1.86
   H+ + NADPH + Trans-Tetradec-2-enoyl-[acyl-carrier protein] → Myristoyl-ACP (n-C14:0ACP) + NADP+  (cytosol)
   Genes: WP_085879002.1 or WP_085879575.1

53. Enoyl-[acyl-carrier-protein] reductase (NADPH) (n-C12:0), EC 2.3.1.86
   H+ + NADPH + Trans-Dodec-2-enoyl-[acyl-carrier protein] → Dodecanoyl-ACP (n-C12:0ACP) + NADP+  (cytosol)
   Genes: WP_085879002.1 or WP_085879575.1

54. Enoyl-[acyl-carrier-protein] reductase (NADPH) (n-C10:0), EC 2.3.1.86
   H+ + NADPH + Trans-Dec-2-enoyl-[acyl-carrier protein] → Decanoyl-ACP (n-C10:0ACP) + NADP+  (cytosol)
   Genes: WP_085879002.1 or WP_085879575.1

55. Trans-2-decenoyl-ACP isomerase
   Trans-Dec-2-enoyl-[acyl-carrier protein] ⇌ Cis-dec-3-enoyl-[acyl-carrier protein] (n-C10:1)  (cytosol)
   Genes: WP_085877057.1 or WP_085879000.1

56. 3-oxoacyl-[acyl-carrier-protein] synthase (n-C12:1), EC 2.3.1.41
   Cis-dec-3-enoyl-[acyl-carrier protein] (n-C10:1) + H+ + Malonyl-[acyl-carrier protein] → 3-oxo-cis-dodec-5-enoyl-[acyl-carrier protein] + Acyl carrier protein + CO2  (cytosol)
   Genes: WP_085877429.1 or WP_085878300.1 or WP_085879001.1 or WP_085879300.1 or WP_085879434.1

57. 3-oxoacyl-[acyl-carrier-protein] reductase (n-C12:1), EC 1.1.1.100
   3-oxo-cis-dodec-5-enoyl-[acyl-carrier protein] + H+ + NADPH → (R)-3-hydroxy-cis-dodec-5-enoyl-[acyl-carrier protein] + NADP+  (cytosol)
   Genes: WP_085877101.1 or WP_085877265.1 or WP_085877472.1 or WP_085879303.1 or WP_085879708.1 or WP_085879834.1

58. 3-hydroxyacyl-[acyl-carrier-protein] dehydratase (n-C12:1), EC 4.2.1.61
   (R)-3-hydroxy-cis-dodec-5-enoyl-[acyl-carrier protein] → H2O + Trans-3-cis-5-dodecenoyl-[acyl-carrier protein]  (cytosol)
   Genes: WP_085877057.1 or WP_085879000.1

59. Enoyl-[acyl-carrier-protein] reductase (NADH) (n-C12:1), EC 1.3.1.9
   H+ + NADH + Trans-3-cis-5-dodecenoyl-[acyl-carrier protein] → Cis-dodec-5-enoyl-[acyl-carrier protein] (n-C12:1) + NAD+  (cytosol)
   Genes: WP_085879575.1 or WP_085879687.1

60. 3-oxoacyl-[acyl-carrier-protein] synthase (n-C14:1), EC 2.3.1.41
   Cis-dodec-5-enoyl-[acyl-carrier protein] (n-C12:1) + H+ + Malonyl-[acyl-carrier protein] → 3-oxo-cis-myristol-7-eoyl-[acyl-carrier protein] + Acyl carrier protein + CO2  (cytosol)
   Genes: WP_085877429.1 or WP_085878300.1 or WP_085879001.1 or WP_085879300.1 or WP_085879434.1

61. 3-oxoacyl-[acyl-carrier-protein] reductase (n-C14:1), EC 1.1.1.100
   3-oxo-cis-myristol-7-eoyl-[acyl-carrier protein] + H+ + NADPH → (R)-3-hydroxy-cis-myristol-7-eoyl-[acyl-carrier protein] + NADP+  (cytosol)
   Genes: WP_085877101.1 or WP_085877265.1 or WP_085877472.1 or WP_085879303.1 or WP_085879708.1 or WP_085879834.1

62. 3-hydroxyacyl-[acyl-carrier-protein] dehydratase (n-C14:1), EC 4.2.1.61
   (R)-3-hydroxy-cis-myristol-7-eoyl-[acyl-carrier protein] → H2O + Trans-3-cis-7-myristoleoyl-[acyl-carrier protein]  (cytosol)
   Genes: WP_085877057.1 or WP_085879000.1

63. Enoyl-[acyl-carrier-protein] reductase (NADH) (n-C14:1), EC 1.3.1.9
   H+ + NADH + Trans-3-cis-7-myristoleoyl-[acyl-carrier protein] → NAD+ + Cis-tetradec-7-enoyl-[acyl-carrier protein] (n-C14:1)  (cytosol)
   Genes: WP_085879575.1 or WP_085879687.1

64. Enoyl-[acyl-carrier-protein] reductase (NADPH) (n-C14:1), EC 1.3.1.10
   H+ + NADPH + Trans-3-cis-7-myristoleoyl-[acyl-carrier protein] → NADP+ + Cis-tetradec-7-enoyl-[acyl-carrier protein] (n-C14:1)  (cytosol)
   Genes: WP_085879002.1 or WP_085879575.1

65. Enoyl-[acyl-carrier-protein] reductase (NADPH) (n-C12:1), EC 1.3.1.10
   H+ + NADPH + Trans-3-cis-5-dodecenoyl-[acyl-carrier protein] → Cis-dodec-5-enoyl-[acyl-carrier protein] (n-C12:1) + NADP+  (cytosol)
   Genes: WP_085879002.1 or WP_085879575.1

66. Enoyl-[acyl-carrier-protein] reductase (NADPH) (n-C8:0), EC 2.3.1.86
   H+ + NADPH + Trans-Oct-2-enoyl-[acyl-carrier protein] → NADP+ + Octanoyl-ACP (n-C8:0ACP)  (cytosol)
   Genes: WP_085879002.1 or WP_085879575.1

67. Enoyl-[acyl-carrier-protein] reductase (NADPH) (n-C6:0), EC 2.3.1.86
   H+ + NADPH + Trans-Hex-2-enoyl-[acyl-carrier protein] → Hexanoyl-ACP (n-C6:0ACP) + NADP+  (cytosol)
   Genes: WP_085879002.1 or WP_085879575.1

68. Enoyl-[acyl-carrier-protein] reductase (NADPH) (n-C4:0), EC 2.3.1.86
   But-2-enoyl-[acyl-carrier protein] + H+ + NADPH → Butyryl-ACP (n-C4:0ACP) + NADP+  (cytosol)
   Genes: WP_085879002.1 or WP_085879575.1

69. D-alanine-D-alanine ligase (reversible), EC 6.3.2.4
   2 D-Alanine + ATP ⇌ ADP + D-Alanyl-D-alanine + H+ + Phosphate  (cytosol)
   Genes: WP_085878421.1

70. UDP-N-acetylmuramoyl-L-alanyl-D-glutamyl-meso-2,6-diaminopimeloyl-D-alanyl-D-alanine synthetase, EC 6.3.2.10
   D-Alanyl-D-alanine + ATP + UDP-N-acetylmuramoyl-L-alanyl-D-gamma-glutamyl-meso-2,6-diaminopimelate → ADP + H+ + Phosphate + UDP-N-acetylmuramoyl-L-alanyl-D-glutamyl-meso-2,6-diaminopimeloyl-D-alanyl-D-alanine  (cytosol)
   Genes: WP_085878940.1

71. Phospho-N-acetylmuramoyl-pentapeptide-transferase (meso-2,6-diaminopimelate), EC 2.7.8.13
   Undecaprenyl phosphate + UDP-N-acetylmuramoyl-L-alanyl-D-glutamyl-meso-2,6-diaminopimeloyl-D-alanyl-D-alanine → Undecaprenyl-diphospho-N-acetylmuramoyl-L-alanyl-D-glutamyl-meso-2,6-diaminopimeloyl-D-alanyl-D-alanine + UMP  (cytosol)
   Genes: WP_085878941.1

72. UDP-N-acetylglucosamine-N-acetylmuramyl-(pentapeptide)pyrophosphoryl-undecaprenol N-acetylglucosamine transferase, EC 2.4.1.227
   UDP-N-acetyl-D-glucosamine + Undecaprenyl-diphospho-N-acetylmuramoyl-L-alanyl-D-glutamyl-meso-2,6-diaminopimeloyl-D-alanyl-D-alanine → H+ + Undecaprenyl-diphospho-N-acetylmuramoyl-(N-acetylglucosamine)-L-ala-D-glu-meso-2,6-diaminopimeloyl-D-ala-D-ala + UDP  (cytosol)
   Genes: WP_085878413.1

73. Fatty-acid-CoA thioesterase (octanoate)
   H2O + Octanoyl-CoA (n-C8:0CoA) → CoA + H+ + Octanoate (n-C8:0)  (cytosol)

74. Fatty-acid-CoA ligase (dodecanoate transport via vectoral Co-A coupling)
   ATP [cytosol] + CoA [cytosol] + Dodecanoate (n-C12:0) [periplasm] + H+ [periplasm] → AMP [cytosol] + Dodecanoyl-CoA (n-C12:0CoA) [cytosol] + H+ [cytosol] + Diphosphate [cytosol]
   Genes: WP_085879432.1

75. Fatty-acid-CoA thioesterase (dodecanoate), EC 3.1.2.2
   Dodecanoyl-CoA (n-C12:0CoA) + H2O → CoA + Dodecanoate (n-C12:0) + H+  (cytosol)

76. Fatty-acid-CoA ligase (tetradecanoate transport via vectoral Co-A coupling)
   ATP [cytosol] + CoA [cytosol] + H+ [periplasm] + Tetradecanoate (n-C14:0) [periplasm] → AMP [cytosol] + H+ [cytosol] + Diphosphate [cytosol] + Tetradecanoyl-CoA (n-C14:0CoA) [cytosol]
   Genes: WP_085879432.1

77. Fatty-acid-CoA thioesterase (tetradecanoate), EC 3.1.2.2
   H2O + Tetradecanoyl-CoA (n-C14:0CoA) → CoA + H+ + Tetradecanoate (n-C14:0)  (cytosol)

78. Fatty-acid-CoA ligase (tetradecenoate transport via vectoral Co-A coupling)
   ATP [cytosol] + CoA [cytosol] + H+ [periplasm] + Tetradecenoate (n-C14:1) [periplasm] → AMP [cytosol] + H+ [cytosol] + Diphosphate [cytosol] + Tetradecenoyl-CoA (n-C14:1CoA) [cytosol]
   Genes: WP_085879432.1

79. Fatty-acid-CoA thioesterase (tetradecenoate)
   H2O + Tetradecenoyl-CoA (n-C14:1CoA) → CoA + H+ + Tetradecenoate (n-C14:1)  (cytosol)

80. Fatty-acid-CoA ligase (hexadecanoate transport via vectoral Co-A coupling)
   ATP [cytosol] + CoA [cytosol] + H+ [periplasm] + Hexadecanoate (n-C16:0) [periplasm] → AMP [cytosol] + H+ [cytosol] + Palmitoyl-CoA (n-C16:0CoA) [cytosol] + Diphosphate [cytosol]
   Genes: WP_085879432.1

81. Fatty-acid-CoA ligase (hexadecenoate transport via vectoral Co-A coupling)
   ATP [cytosol] + CoA [cytosol] + H+ [periplasm] + Hexadecenoate (n-C16:1) [periplasm] → AMP [cytosol] + H+ [cytosol] + Hexadecenoyl-CoA (n-C16:1CoA) [cytosol] + Diphosphate [cytosol]
   Genes: WP_085879432.1

82. Fatty-acid-CoA thioesterase (hexadecenoate)
   H2O + Hexadecenoyl-CoA (n-C16:1CoA) → CoA + H+ + Hexadecenoate (n-C16:1)  (cytosol)

83. Fatty-acid-CoA ligase (octadecanoate transport via vectoral Co-A coupling)
   ATP [cytosol] + CoA [cytosol] + H+ [periplasm] + Octadecanoate (n-C18:0) [periplasm] → AMP [cytosol] + H+ [cytosol] + Diphosphate [cytosol] + Stearoyl-CoA (n-C18:0CoA) [cytosol]
   Genes: WP_085879432.1

84. Fatty-acid-CoA ligase (octadecenoate transport via vectoral Co-A coupling)
   ATP [cytosol] + CoA [cytosol] + H+ [periplasm] + Octadecenoate (n-C18:1) [periplasm] → AMP [cytosol] + H+ [cytosol] + Octadecenoyl-CoA (n-C18:1CoA) [cytosol] + Diphosphate [cytosol]
   Genes: WP_085879432.1

85. Fatty-acid-CoA thioesterase (octadecenoate)
   H2O + Octadecenoyl-CoA (n-C18:1CoA) → CoA + H+ + Octadecenoate (n-C18:1)  (cytosol)

86. Fatty-acid-CoA ligase (hexanoate transport via vectoral Co-A coupling)
   ATP [cytosol] + CoA [cytosol] + H+ [periplasm] + Hexanoate (n-C6:0) [periplasm] → AMP [cytosol] + H+ [cytosol] + Hexanoyl-CoA (n-C6:0CoA) [cytosol] + Diphosphate [cytosol]
   Genes: WP_085879432.1

87. Glucosamine-1-phosphate N-acetyltransferase, EC 2.3.1.157
   Acetyl-CoA + D-Glucosamine 1-phosphate → N-Acetyl-D-glucosamine 1-phosphate + CoA + H+  (cytosol)
   Genes: WP_085878496.1

88. UDP-N-acetylglucosamine diphosphorylase, EC 2.7.7.23
   N-Acetyl-D-glucosamine 1-phosphate + H+ + UTP → Diphosphate + UDP-N-acetyl-D-glucosamine  (cytosol)
   Genes: WP_085878496.1

89. UDP-N-acetylglucosamine 1-carboxyvinyltransferase, EC 2.5.1.7
   Phosphoenolpyruvate + UDP-N-acetyl-D-glucosamine → Phosphate + UDP-N-acetyl-3-O-(1-carboxyvinyl)-D-glucosamine  (cytosol)
   Genes: WP_085878180.1

90. UDP-N-acetylenolpyruvoylglucosamine reductase, EC 1.3.1.98
   H+ + NADPH + UDP-N-acetyl-3-O-(1-carboxyvinyl)-D-glucosamine → NADP+ + UDP-N-acetylmuramate  (cytosol)
   Genes: WP_085878420.1

91. UDP-N-acetylmuramoyl-L-alanine synthetase, EC 6.3.2.8
   L-Alanine + ATP + UDP-N-acetylmuramate → ADP + H+ + Phosphate + UDP-N-acetylmuramoyl-L-alanine  (cytosol)
   Genes: WP_085878414.1

92. UDP-N-acetylmuramoyl-L-alanyl-D-glutamate synthetase, EC 6.3.2.9
   ATP + D-Glutamate + UDP-N-acetylmuramoyl-L-alanine → ADP + H+ + Phosphate + UDP-N-acetylmuramoyl-L-alanyl-D-glutamate  (cytosol)
   Genes: WP_085878943.1

93. UDP-N-acetylmuramoyl-L-alanyl-D-glutamyl-meso-2,6-diaminopimelate synthetase, EC 6.3.2.13
   Meso-2,6-Diaminoheptanedioate + ATP + UDP-N-acetylmuramoyl-L-alanyl-D-glutamate → ADP + H+ + Phosphate + UDP-N-acetylmuramoyl-L-alanyl-D-gamma-glutamyl-meso-2,6-diaminopimelate  (cytosol)
   Genes: WP_085878938.1

94. UTP-glucose-1-phosphate uridylyltransferase (irreversible), EC 2.7.7.9
   D-Glucose 1-phosphate + H+ + UTP → Diphosphate + UDPglucose  (cytosol)
   Genes: WP_085878067.1

95. UDPglucose 6-dehydrogenase, EC 1.1.1.22
   H2O + 2 NAD+ + UDPglucose → 3 H+ + 2 NADH + UDP-D-glucuronate  (cytosol)
   Genes: WP_085880233.1

96. Glutamine-fructose-6-phosphate transaminase, EC 2.6.1.16
   D-Fructose 6-phosphate + L-Glutamine → D-Glucosamine 6-phosphate + L-Glutamate  (cytosol)
   Genes: WP_085878495.1 or WP_085879113.1

97. Phosphoglucosamine mutase, EC 5.4.2.10
   D-Glucosamine 1-phosphate ⇌ D-Glucosamine 6-phosphate  (cytosol)
   Genes: WP_085879970.1

98. Glutamate racemase, EC 5.1.1.3
   D-Glutamate ⇌ L-Glutamate  (cytosol)
   Genes: WP_085877207.1

99. Mannose-1-phosphate guanylyltransferase (GDP), EC 2.7.7.22
   GDP + H+ + D-Mannose 1-phosphate → GDP-D-mannose + Phosphate  (cytosol)
   Genes: WP_085879402.1

100. GDP-mannose mannosyl hydrolase
   GDP-D-mannose + H2O → GDP + H+ + D-Mannose  (cytosol)

101. Myo-inositol 1-phosphatase, EC 3.1.3.25
   H2O + 1D-myo-Inositol 1-phosphate → Myo-Inositol + Phosphate  (cytosol)
   Genes: WP_085877880.1 or WP_085878749.1 or WP_085880783.1

102. DTDP-4-dehydrorhamnose reductase, EC 1.1.1.133
   DTDP-4-dehydro-6-deoxy-L-mannose + H+ + NADPH → DTDP-L-rhamnose + NADP+  (cytosol)
   Genes: WP_085880148.1

103. Undecaprenyl-diphosphatase
   H2O + Undecaprenyl diphosphate → H+ + Phosphate + Undecaprenyl phosphate  (cytosol)
   Genes: WP_085880265.1

104. Undecaprenyl-diphosphatase (periplasm)
   H2O + Undecaprenyl diphosphate → H+ + Phosphate + Undecaprenyl phosphate  (extracellular space)
   Genes: WP_085880265.1